1,6-anhydro-N-acetylmuramate degradation in Pontivivens ytuae

Class: Amino-sugar metabolism. Proteins placed by automatic annotation (unreviewed entries).

Member: anhydro-N-acetylmuramic acid kinase (EC 2.7.1.170). Genes: anmK (I0K15_17385, A0A7S9LQT1)
  1,6-anhydro-N-acetyl-beta-muramate + ATP + H2O = N-acetyl-D-muramate 6-phosphate + ADP + H(+) [RHEA:24952]
